# One carbon pool by folate - Glaciihabitans sp. INWT7
KEGG pathway gln00670
Organism: Glaciihabitans sp. INWT7 (Prokaryotes > Bacteria > Actinomycetota > Glaciihabitans)
Derived from the reference map by orthology, which does not show that the pathway is active here.
Class: Metabolism > Metabolism of cofactors and vitamins

C1-unit interconversion, prokaryotes (module M00140, partly present)
1. Tetrahydrofolate <=> 5,10-Methylenetetrahydrofolate. 5,10-Methylenetetrahydrofolate + Glycine + H2O <=> Tetrahydrofolate + L-Serine (R00945, EC 2.1.2.1). Catalysed by glycine hydroxymethyltransferase: F1C58_13730.
2. 5,10-Methylenetetrahydrofolate <=> 5,10-Methenyltetrahydrofolate. 5,10-Methylenetetrahydrofolate + NADP+ <=> 5,10-Methenyltetrahydrofolate + NADPH (R01220, EC 1.5.1.5). Catalysed by methylenetetrahydrofolate dehydrogenase (NADP+) / methenyltetrahydrofolate cyclohydrolase: F1C58_13725.
3. 5,10-Methenyltetrahydrofolate <=> 10-Formyltetrahydrofolate. 5,10-Methenyltetrahydrofolate + H2O <=> 10-Formyltetrahydrofolate + H+ (R01655, EC 3.5.4.9). Catalysed by methylenetetrahydrofolate dehydrogenase (NADP+) / methenyltetrahydrofolate cyclohydrolase: F1C58_13725.
4. 10-Formyltetrahydrofolate <=> Tetrahydrofolate. Reaction R00943. No gene is listed for this step.

Further reactions
  Tetrahydrofolate <=> 5,10-Methylenetetrahydrofolate. [Protein]-S8-aminomethyldihydrolipoyllysine + Tetrahydrofolate <=> Dihydrolipoylprotein + 5,10-Methylenetetrahydrofolate + Ammonia (R04125, EC 2.1.2.10). Catalysed by glycine cleavage system T protein (aminomethyltransferase): gcvT (F1C58_12015).
  5,10-Methylenetetrahydrofolate <=> Dihydrofolate. dUMP + 5,10-Methylenetetrahydrofolate <=> Dihydrofolate + dTMP (R02101, EC 2.1.1.45). Catalysed by thymidylate synthase: F1C58_13195.
  5,10-Methylenetetrahydrofolate => 5-Methyltetrahydrofolate. 5-Methyltetrahydrofolate + NAD+ <=> 5,10-Methylenetetrahydrofolate + NADH + H+ (R07168, EC 1.5.1.54). Catalysed by methylenetetrahydrofolate reductase (NADH): F1C58_06305.
  5,10-Methenyltetrahydrofolate => Folinic acid. Folinic acid <=> 5,10-Methenyltetrahydrofolate + H2O (R02300, EC 2.1.2.10). Catalysed by glycine cleavage system T protein (aminomethyltransferase): gcvT.
  Folinic acid => 5,10-Methenyltetrahydrofolate. ATP + Folinic acid + H+ <=> ADP + Orthophosphate + 5,10-Methenyltetrahydrofolate (R02301, EC 6.3.3.2). Catalysed by 5-formyltetrahydrofolate cyclo-ligase: F1C58_13155.
  5,10-Methenyltetrahydrofolate => Tetrahydrofolate. 5'-Phosphoribosylglycinamide + 5,10-Methenyltetrahydrofolate + H2O <=> 5'-Phosphoribosyl-N-formylglycinamide + Tetrahydrofolate (R04326, EC 2.1.2.2). Catalysed by phosphoribosylglycinamide formyltransferase 1: F1C58_13850.
  10-Formyltetrahydrofolate => Tetrahydrofolate. 10-Formyltetrahydrofolate + H2O <=> Formate + Tetrahydrofolate (R00944, EC 3.5.1.10). Catalysed by formyltetrahydrofolate deformylase: purU (F1C58_13740).
  10-Formyltetrahydrofolate => Tetrahydrofolate. L-Methionyl-tRNA + 10-Formyltetrahydrofolate <=> Tetrahydrofolate + N-Formylmethionyl-tRNA (R03940, EC 2.1.2.9). Catalysed by methionyl-tRNA formyltransferase: fmt (F1C58_08130).
  10-Formyltetrahydrofolate <=> Tetrahydrofolate. 10-Formyltetrahydrofolate + 5'-Phosphoribosylglycinamide <=> Tetrahydrofolate + 5'-Phosphoribosyl-N-formylglycinamide (R04325, EC 2.1.2.2). Catalysed by phosphoribosylglycinamide formyltransferase 1: F1C58_13850.
  10-Formyltetrahydrofolate <=> Tetrahydrofolate. 10-Formyltetrahydrofolate + 1-(5'-Phosphoribosyl)-5-amino-4-imidazolecarboxamide <=> Tetrahydrofolate + 1-(5'-Phosphoribosyl)-5-formamido-4-imidazolecarboxamide (R04560, EC 2.1.2.3). Catalysed by phosphoribosylaminoimidazolecarboxamide formyltransferase / IMP cyclohydrolase: purH (F1C58_13845).

Modules complete in this genome
  Methionine degradation (M00035)
  Glycine cleavage system (M00621)
